Organism: Lotus japonicus
Source: MapMan bin assignment (MapMan store resource 543)

Genes assigned to this bin (1):
- lotjagi1g1v0721100

MapMan bin: RNA processing > organelle machinery > RNA modification > C-to-U RNA editing > PPR-type RNA editing factor activities > RNA editing factor (MEF1)
Identifier: 16.6.2.2.4.3
Parent bin: RNA processing > organelle machinery > RNA modification > C-to-U RNA editing > PPR-type RNA editing factor activities
